# RNA degradation - Acetobacter aceti
KEGG pathway aace03018
Organism: Acetobacter aceti (Prokaryotes > Bacteria > Alphaproteobacteria > Acetobacter)
Projected from a reference pathway through KEGG orthologs, so not all of it need apply to this organism.
Class: Genetic Information Processing > Folding, sorting and degradation

Genes
A0U92_08150: RNA pyrophosphohydrolase [K08311; EC 3.6.1.-]
A0U92_05350: ribonuclease E [K08300; EC 3.1.26.12]
eno (A0U92_01545): phosphopyruvate hydratase [K01689; EC 4.2.1.11]
A0U92_09450: polyribonucleotide nucleotidyltransferase [K00962; EC 2.7.7.8]
A0U92_05735: DEAD/DEAH box helicase [K11927; EC 5.6.2.7]
A0U92_16785: DEAD/DEAH box helicase [K11927; EC 5.6.2.7]
A0U92_13195: DNA/RNA helicase [K11927; EC 5.6.2.7]
A0U92_09320: ribonuclease R [K12573; EC 3.1.13.1]
A0U92_10300: DEAD/DEAH box helicase [K05592; EC 5.6.2.7]
A0U92_10710: ATP-dependent DNA helicase RecQ [K03654; EC 5.6.2.4]
A0U92_14240: transcription termination factor Rho [K03628]
A0U92_11115: MBL fold metallo-hydrolase [K12574; EC 3.1.-.-]
dnaK (A0U92_16445): molecular chaperone DnaK [K04043]
groEL (A0U92_08850): molecular chaperone GroEL [K04077; EC 5.6.1.7]
A0U92_09140: RNA-binding protein hfq [K03666]
A0U92_07080: RNA degradosome polyphosphate kinase [K00937; EC 2.7.4.1]
A0U92_05035: polyphosphate kinase 2 [K22468; EC 2.7.4.34]
A0U92_06640: poly(A) polymerase [K00970; EC 2.7.7.19]
